Porphyrin metabolism - Siminovitchia fortis
KEGG pathway sfor00860
Organism: Siminovitchia fortis (Prokaryotes > Bacteria > Bacilli > Siminovitchia)
Derived from the reference map by orthology, which does not show that the pathway is active here.
Class: Metabolism > Metabolism of cofactors and vitamins

Heme biosynthesis, bacteria, glutamyl-tRNA => coproporphyrin III => heme (module M00926, complete in this genome):
Step 1: L-Glutamyl-tRNA(Glu) => (S)-4-Amino-5-oxopentanoate. L-Glutamyl-tRNA(Glu) + NADPH + H+ <=> (S)-4-Amino-5-oxopentanoate + tRNA(Glu) + NADP+ (R04109, EC 1.2.1.70). Catalysed by glutamyl-tRNA reductase: hemA (QNH23_03610).
Step 2: (S)-4-Amino-5-oxopentanoate => 5-Aminolevulinate. 5-Aminolevulinate <=> (S)-4-Amino-5-oxopentanoate (R02272, EC 5.4.3.8). Catalysed by glutamate-1-semialdehyde 2,1-aminomutase: hemL (QNH23_03635), QNH23_17000.
Step 3: 5-Aminolevulinate => Porphobilinogen. 2 5-Aminolevulinate <=> Porphobilinogen + 2 H2O (R00036, EC 4.2.1.24). Catalysed by porphobilinogen synthase: hemB (QNH23_03630).
Step 4: Porphobilinogen => Hydroxymethylbilane. 4 Porphobilinogen + H2O <=> Hydroxymethylbilane + 4 Ammonia (R00084, EC 2.5.1.61). Catalysed by hydroxymethylbilane synthase: hemC (QNH23_03620).
Step 5: Hydroxymethylbilane => Uroporphyrinogen III. Hydroxymethylbilane <=> Uroporphyrinogen III + H2O (R03165, EC 4.2.1.75). Catalysed by uroporphyrinogen-III synthase: QNH23_03625.
Step 6: Uroporphyrinogen III => Coproporphyrinogen III. Uroporphyrinogen III <=> Coproporphyrinogen III + 4 CO2 (R03197, EC 4.1.1.37). Catalysed by uroporphyrinogen decarboxylase: hemE (QNH23_09750).
Step 7: Coproporphyrinogen III => Coproporphyrin III. Coproporphyrinogen III + 3 Oxygen <=> Coproporphyrin III + 3 Hydrogen peroxide (R04178, EC 1.3.3.15). Catalysed by protoporphyrinogen/coproporphyrinogen III oxidase: hemY (QNH23_09740).
Step 8: Coproporphyrin III => Fe-coproporphyrin III. Fe-coproporphyrin III + 2 H+ <=> Coproporphyrin III + Fe2+ (R11329, EC 4.99.1.9). Catalysed by protoporphyrin/coproporphyrin ferrochelatase: hemH (QNH23_09745).
Step 9: Fe-coproporphyrin III => Heme. Fe-coproporphyrin III + 2 Hydrogen peroxide <=> Heme + 2 CO2 + 4 H2O (R11522, EC 1.3.98.5). Catalysed by hydrogen peroxide-dependent heme synthase: QNH23_17610.

Siroheme biosynthesis, glutamyl-tRNA => siroheme (module M00846, complete in this genome):
Step 1: L-Glutamyl-tRNA(Glu) => (S)-4-Amino-5-oxopentanoate. Reaction R04109 (hemA), as in step 1 of module M00926.
Step 2: (S)-4-Amino-5-oxopentanoate => 5-Aminolevulinate. Reaction R02272 (hemL, QNH23_17000), as in step 2 of module M00926.
Step 3: 5-Aminolevulinate => Porphobilinogen. Reaction R00036 (hemB), as in step 3 of module M00926.
Step 4: Porphobilinogen => Hydroxymethylbilane. Reaction R00084 (hemC), as in step 4 of module M00926.
Step 5: Hydroxymethylbilane => Uroporphyrinogen III. Reaction R03165 (QNH23_03625), as in step 5 of module M00926.
Step 6: Uroporphyrinogen III => Precorrin 2. 2 S-Adenosyl-L-methionine + Uroporphyrinogen III <=> 2 S-Adenosyl-L-homocysteine + Precorrin 2 (R03194, EC 2.1.1.107). Catalysed by uroporphyrin-III C-methyltransferase: cobA (QNH23_17370).
Step 7: Precorrin 2 => Sirohydrochlorin. Precorrin 2 + NAD+ <=> Sirohydrochlorin + NADH + H+ (R03947, EC 1.3.1.76). Catalysed by precorrin-2 dehydrogenase: QNH23_17380.
Step 8: Sirohydrochlorin => Siroheme. Siroheme + 2 H+ <=> Fe2+ + Sirohydrochlorin (R02864, EC 4.99.1.4). Catalysed by sirohydrochlorin ferrochelatase: QNH23_17375.

Heme biosynthesis, plants and bacteria, glutamate => heme (module M00121, partly present):
Step 1: L-Glutamate => L-Glutamyl-tRNA(Glu). Reaction R05578. No gene is listed for this step.
Step 2: L-Glutamyl-tRNA(Glu) => (S)-4-Amino-5-oxopentanoate. Reaction R04109 (hemA), as in step 1 of module M00926.
Step 3: (S)-4-Amino-5-oxopentanoate => 5-Aminolevulinate. Reaction R02272 (hemL, QNH23_17000), as in step 2 of module M00926.
Step 4: 5-Aminolevulinate => Porphobilinogen. Reaction R00036 (hemB), as in step 3 of module M00926.
Step 5: Porphobilinogen => Hydroxymethylbilane. Reaction R00084 (hemC), as in step 4 of module M00926.
Step 6: Hydroxymethylbilane => Uroporphyrinogen III. Reaction R03165 (QNH23_03625), as in step 5 of module M00926.
Step 7: Uroporphyrinogen III => Coproporphyrinogen III. Reaction R03197 (hemE), as in step 6 of module M00926.
Step 8: Coproporphyrinogen III => Protoporphyrinogen IX. Coproporphyrinogen III + 2 S-Adenosyl-L-methionine <=> Protoporphyrinogen IX + 2 CO2 + 2 L-Methionine + 2 5'-Deoxyadenosine (R06895, EC 1.3.98.3). Catalysed by oxygen-independent coproporphyrinogen III oxidase: hemW (QNH23_04705).
Step 9: Protoporphyrinogen IX => Protoporphyrin. Protoporphyrinogen IX + 3 Oxygen <=> Protoporphyrin + 3 Hydrogen peroxide (R03222, EC 1.3.3.4). Catalysed by protoporphyrinogen/coproporphyrinogen III oxidase: hemY.
Step 10: Protoporphyrin => Heme. Protoporphyrin + Fe2+ <=> Heme + 2 H+ (R00310, EC 4.98.1.1). Catalysed by protoporphyrin/coproporphyrin ferrochelatase: hemH.

Further reactions:
* Cob(II)yrinate a,c diamide => Adenosyl cobyrinate a,c diamide. 2 ATP + 2 Cob(II)yrinate a,c diamide + [Reduced NADPH---hemoprotein reductase] <=> 2 Triphosphate + 2 Adenosyl cobyrinate a,c diamide + [Oxidized NADPH---hemoprotein reductase] (R12184, EC 2.5.1.17). Catalysed by cob(I)alamin adenosyltransferase: QNH23_10350.
* Cob(I)yrinate a,c diamide => Adenosyl cobyrinate a,c diamide. Cob(I)yrinate a,c diamide + ATP <=> Adenosyl cobyrinate a,c diamide + Triphosphate (R05220, EC 2.5.1.17). Catalysed by cob(I)alamin adenosyltransferase: QNH23_10350.
* Uroporphyrinogen I => Coproporphyrinogen I. Uroporphyrinogen I <=> Coproporphyrinogen I + 4 CO2 (R04972, EC 4.1.1.37). Catalysed by uroporphyrinogen decarboxylase: hemE.
* Heme => Heme O. Heme + H2O + trans,trans-Farnesyl diphosphate <=> Heme O + Diphosphate (R07411, EC 2.5.1.141). Catalysed by heme o synthase: cyoE (QNH23_08685), cyoE (QNH23_11305).
* Heme O => Heme A. Heme O + H2O + 2 Acceptor <=> Heme A + 2 Reduced acceptor (R07412, EC 1.17.99.9). Catalysed by heme a synthase: QNH23_08690.
* Cob(I)alamin => Cobamide coenzyme. ATP + Cob(I)alamin <=> Triphosphate + Cobamide coenzyme (R01492, EC 2.5.1.17). Catalysed by cob(I)alamin adenosyltransferase: QNH23_10350.
* Cobinamide => Adenosyl cobinamide. ATP + Cobinamide <=> Triphosphate + Adenosyl cobinamide (R07268, EC 2.5.1.17). Catalysed by cob(I)alamin adenosyltransferase: QNH23_10350.

Modules complete in this genome:
* Siroheme biosynthesis, glutamyl-tRNA => siroheme (M00846)
* Heme biosynthesis, bacteria, glutamyl-tRNA => coproporphyrin III => heme (M00926)
